Organism: Aspergillus oryzae RIB40. Proteins placed by automatic annotation (unreviewed entries).

Sub-pathway: prephenate from chorismate
Step 1 of 1: chorismate mutase (EC 5.4.99.5). Genes: AO090120000438 (Q2U5Z9)
  chorismate = prephenate [RHEA:13897]

Pathway: prephenate biosynthesis (metabolic intermediate biosynthesis) in Aspergillus oryzae RIB40.
